Reactions with no subsystem in unclassified Lachnospiraceae (metagenomic species pangenome msp_0548) (part 2 of 3)
Subsystem of Gut microbiome atlas model msp_0548, a genome-scale metabolic model of unclassified Lachnospiraceae (metagenomic species pangenome msp_0548). It holds 552 reactions.

- 11 NADPH + 16 H+ + 6 Malonyl-CoA + 2-Methylbutyryl-CoA <-> 5 H2O + 11 NADP + 7 CoA + 6 CO2 + Fatty acid (Anteiso-C17:1) in the cytosol. b-ketoacyl synthetase (Anteiso-C17:1) (EC 2.3.1.41), no gene assigned.
- ATP + CoA + Fatty acid (Anteiso-C17:1) -> PPi + AMP + Anteiso-C17:1 CoA in the cytosol. fatty-acid--CoA ligase (anteiso-C17:1) (EC 6.2.1.3), no gene assigned.
- 16 NADPH + Acetyl-CoA + 23 H+ + 8 Malonyl-CoA -> 7 H2O + 16 NADP + 9 CoA + 8 CO2 + ocdca in the cytosol. b-ketoacyl synthetase (n-C18:0) (EC 2.3.1.41), no gene assigned.
- 15 NADPH + Acetyl-CoA + 22 H+ + 8 Malonyl-CoA -> 7 H2O + 15 NADP + 9 CoA + 8 CO2 + octadecenoate in the cytosol. b-ketoacyl synthetase (n-C18:1) (EC 2.3.1.41), no gene assigned.
- 11 NADPH + 16 H+ + 6 Malonyl-CoA + Isobutyryl-CoA <-> 5 H2O + 11 NADP + 7 CoA + 6 CO2 + Fatty acid (Iso-C16:1) in the cytosol. b-ketoacyl synthetase (Iso-C16:1) (EC 2.3.1.41), no gene assigned.
- ATP + CoA + Fatty acid (Iso-C16:1) -> PPi + AMP + Iso-C16:1 CoA in the cytosol. fatty-acid--CoA ligase (Iso-C16:1) (EC 6.2.1.3), no gene assigned.
- 13 NADPH + Acetyl-CoA + 19 H+ + 7 Malonyl-CoA -> 6 H2O + 13 NADP + 8 CoA + 7 CO2 + hexadecenoate in the cytosol. b-ketoacyl synthetase (n-C16:1) (EC 2.3.1.41), no gene assigned.
- 11 NADPH + 16 H+ + 6 Malonyl-CoA + Isovaleryl-CoA <-> 5 H2O + 11 NADP + 7 CoA + 6 CO2 + Fatty acid (Iso-C17:1) in the cytosol. b-ketoacyl synthetase (Iso-C17:1) (EC 2.3.1.41), no gene assigned.
- ATP + CoA + Fatty acid (Iso-C17:1) -> PPi + AMP + Iso-C17:1 CoA in the cytosol. fatty-acid--CoA ligase (Iso-C17:1) (EC 6.2.1.3), no gene assigned.
- 54.613 H2O + 59.98 ATP + 0.001787 NAD + 4.5e-05 NADH + 0.000335 NADPH + 0.000112 NADP + 0.000168 CoA + 0.01128 NH3 + 0.000223 FAD + 0.000223 Pyridoxal phosphate + 0.000223 S-Adenosyl-L-methionine + 0.000279 Acetyl-CoA + 0.2557 L-Glutamate + 0.000223 Heme + 0.003008 Mn2+ + 0.5953 Glycine + 0.003008 Zn2+ + 0.4991 L-Alanine + 0.2091 GTP + 0.3334 L-Lysine + 0.2342 L-Aspartate + 0.000223 GSH + 0.00376 Sulfate + 0.2874 L-Arginine + 0.1298 CTP + 0.2557 L-Glutamine + 0.2097 L-Serine + 0.000223 TPP + 0.003008 Cu2+ + 0.1493 L-Methionine + 0.1401 UTP + 0.004512 Ca2+ + 0.05523 L-Tryptophan + 0.18 L-Phenylalanine + 0.134 L-Tyrosine + 3.1e-05 Malonyl-CoA + 9.8e-05 Succinyl-CoA + 0.08899 L-Cysteine + 0.000223 Tetrahydrofolate + 0.004512 Cl- + 0.4378 L-Leucine + 0.02481 dATP + 0.03327 Putrescine + 0.0921 L-Histidine + 0.000223 5-10-Methylenetetrahydrofolate + 0.2148 L-Proline + 0.2342 L-Asparagine + 0.003008 Co2+ + 0.4119 L-Valine + 0.2465 L-Threonine + 0.000223 10-Formyltetrahydrofolate + 0.000223 Chorismate + 0.000223 Riboflavin + 0.02561 dGTP + 0.007519 Mg + 0.006744 Spermidine + 0.2823 L-Isoleucine + 0.000223 5-Methyltetrahydrofolate + 0.02561 dCTP + 0.02481 TTP + 0.000223 Siroheme + 5.5e-05 Bactoprenyl diphosphate + 0.006767 Fe2+ + 0.006767 fe3 + 0.001345 two linked disacharide tripeptide murein units (uncrosslinked, middle of chain) + 0.000605 two disacharide linked murein units, tripeptide crosslinked tetrapeptide (A2pm->D-ala) (middle of chain) + 0.005381 two linked disacharide tetrapeptide murein units (uncrosslinked, middle of chain) + 0.005448 two disacharide linked murein units, tetrapeptide corsslinked tetrapeptide (A2pm->D-ala) (middle of chain) + 0.000673 three disacharide linked murein units (tetrapeptide crosslinked tetrapeptide (A2pm->D-ala) & tetrapeptide corsslinked tetrapeptide (A2pm->D-ala)) (middle of chain) -> 59.81 ADP + 58.8062 Phosphate + 0.7498 PPi + 59.81 H+ + Biomass in the cytosol. Biomass_Bacteria, no gene assigned.
- ATP + H2CO3 + Holo-[carboxylase] <-> ADP + Phosphate + H+ + Carboxybiotin-carboxyl-carrier protein in the cytosol. biotin-carboxyl-carrier-protein:carbon-dioxide ligase (ADP-forming) (EC 6.3.4.14), no gene assigned.
- Acetyl-CoA + D-Glucose -> CoA + 6-Acetyl-D-glucose in the cytosol. D-glucose O-acetyltransferase (EC 2.3.1.79), no gene assigned.
- Acetyl-CoA + Hexanoate <-> Acetate + Hexanoyl-CoA in the cytosol. Acetyl-CoA:hexanoate-CoA transferase (EC 2.8.3.8), no gene assigned.
- Selenocysteine + O-Acetylhomoserine <-> Acetate + H+ + Selenocystathionine in the cytosol. O-Acetylhomoserine succinate-lyase (adding cysteine) (EC 2.5.1.48), no gene assigned.
- H2O + Selenocystathionine <-> NH3 + 2-Oxobutyrate + Selenocysteine in the cytosol. Selenocystathionine Lysteine-lyase (deaminating) (EC 4.4.1.1), no gene assigned.
- 2-Oxobutyrate + 2-Hydroxyethyl-ThPP -> TPP + 2-Aceto-2-hydroxybutanoate in the cytosol. (S)-2-Aceto-2-hydroxybutanoate pyruvate-lyase (carboxylating) (EC 2.2.1.6), no gene assigned.
- TPP + D-Xylulose5-phosphate <-> Glyceraldehyde3-phosphate + 2-(1,2-Dihydroxyethyl)-TPP in the cytosol. D-xylulose-5-phosphate:thiamin diphosphate (EC 2.2.1.1, 2.2.1.3), no gene assigned.
- H2O + Pyruvate + Glyceraldehyde3-phosphate -> Phosphate + CO2 + 1-Deoxy-D-xylulose in the cytosol. Hypothetical enzyme, no gene assigned.
- L-Tyrosine + L-Cysteine + 1-Deoxy-D-xylulose -> H2O + CO2 + NH3 + Pyruvate + 2 H+ + 4-Methyl-5--2-hydroxyethyl-thiazole + 4-Hydroxy-benzylalcohol in the cytosol. thiazole synthesis from xylulose, no gene assigned.
- Pyruvate + H+ + Protein N-pros-phosphohistidine -> Phosphoenolpyruvate + Protein histidine in the cytosol. Phosphoenolpyruvate:protein-L-histidine N-pros-phosphotransferase (EC 2.7.3.9), no gene assigned.
- Phosphoenolpyruvate + CDP -> Pyruvate + CTP in the cytosol. CTP:pyruvate O2-phosphotransferase (EC 2.7.1.40), no gene assigned.
- CoA + Pyruvate + FMN + H+ -> CO2 + Acetyl-CoA + FMNH2 in the cytosol. PDH2 (EC 1.2.7.1), no gene assigned.
- Acetyl-CoA + Spermidine -> CoA + H+ + N8-Acetylspermidine in the cytosol. Spermidine acetyltransferase (N8) (EC 2.3.1.57), no gene assigned.
- 2 Acetyl-CoA + Spermine -> 2 CoA + 2 H+ + N1,N12-Diacetylspermine in the cytosol. Spermidine acetyltransferase (spermine) (EC 2.3.1.57), no gene assigned.
- Acetyl-CoA + Phosphinothricin <-> CoA + N-Acetylphinothricin in the cytosol. acetyl-CoA:phosphinothricin N-acetyltransferase (EC 2.3.1.183), no gene assigned.
- 5-10-Methylenetetrahydrofolate + dUMP + FMNH2 <-> FMN + Tetrahydrofolate + dTMP in the cytosol. TMDSf (EC 2.1.1.45), no gene assigned.
- NAD + Tetrahydrofolate -> NADH + 3 H+ + Folate in the cytosol. 5,6,7,8-Tetrahydrofolate:NAD+ oxidoreductase (EC 1.5.1.3), no gene assigned.
- NADP + Tetrahydrofolate -> NADPH + 3 H+ + Folate in the cytosol. 5,6,7,8-Tetrahydrofolate:NADP+ oxidoreductase (EC 1.5.1.3), no gene assigned.
- Tetrahydrofolate + S-aminomethyldihydrolipoamide <-> NH3 + 5-10-Methylenetetrahydrofolate + Dihydrolipoamide in the cytosol. glycine-cleavage system (lipoamide) irreversible, mitochondrial (EC 2.1.2.10), no gene assigned.
- 5-10-Methylenetetrahydrofolate + FADH2 <-> FAD + 5-Methyltetrahydrofolate in the cytosol. 5-Methyltetrahyfrofolate:(acceptor) oxidoreductase (EC 1.5.1.20, 1.7.99.5), no gene assigned.
- Pyruvate + dCTP <-> Phosphoenolpyruvate + dCDP in the cytosol. rxn90004 (EC 2.7.1.40), no gene assigned.
- UDP + Phosphoenolpyruvate -> Pyruvate + UTP in the cytosol. UTP:pyruvate O2-phosphotransferase (EC 2.7.1.40), no gene assigned.
- Pyruvate + TTP <-> Phosphoenolpyruvate + dTDP in the cytosol. rxn90005 (EC 2.7.1.40), no gene assigned.
- Phosphoenolpyruvate + IDP -> Pyruvate + ITP in the cytosol. ITP:pyruvate O2-phosphotransferase (EC 2.7.1.40), no gene assigned.
- D-Glucose + ITP -> D-glucose-6-phosphate + IDP in the cytosol. ITP:D-hexose 6-phosphotransferase (EC 2.7.1.1), no gene assigned.
- D-glucose-6-phosphate <-> D-fructose-6-phosphate in the cytosol. D-Glucose-6-phosphate ketol-isomerase (EC 5.3.1.9), no gene assigned.
- PPi + D-fructose-6-phosphate -> Phosphate + H+ + D-fructose-1,6-bisphosphate in the cytosol. Pyrophosphate:D-fructose-6-phosphate 1-phosphotransferase (EC 2.7.1.90), no gene assigned.
- CTP + D-fructose-6-phosphate -> CDP + D-fructose-1,6-bisphosphate in the cytosol. CTP:D-fructose-6-phosphate 1-phosphotransferase (EC 2.7.1.11), no gene assigned.
- UTP + D-fructose-6-phosphate -> UDP + D-fructose-1,6-bisphosphate in the cytosol. UTP:D-fructose-6-phosphate 1-phosphotransferase (EC 2.7.1.11), no gene assigned.
- ITP + D-fructose-6-phosphate -> IDP + D-fructose-1,6-bisphosphate in the cytosol. ITP:D-fructose-6-phosphate 1-phosphotransferase (EC 2.7.1.11), no gene assigned.
- ITP + D-Hexose <-> IDP + D-Hexose 6-phosphate in the cytosol. ITP:D-hexose 6-phosphotransferase (EC 2.7.1.1), no gene assigned.
- AMP + ITP <-> ADP + IDP in the cytosol. adentylate kinase (ITP) (EC 2.7.4.3), no gene assigned.
- D-mannose-6-phosphate <-> D-fructose-6-phosphate in the cytosol. D-Mannose-6-phosphate ketol-isomerase (EC 5.3.1.8), no gene assigned.
- ITP + D-Fructose -> D-fructose-6-phosphate + IDP in the cytosol. ITP:D-hexose 6-phosphotransferase (EC 2.7.1.1), no gene assigned.
- ITP + D-Mannose -> IDP + D-mannose-6-phosphate in the cytosol. ITP:D-hexose 6-phosphotransferase (EC 2.7.1.1), no gene assigned.
- ITP + Sedoheptulose7-phosphate -> IDP + Sedoheptulose 1,7-bisphosphate in the cytosol. ITP:Sedoheptulose 7-phosphate 1-phosphotransferase (EC 2.7.1.11), no gene assigned.
- ITP + GLUM -> IDP + D-Glucosamine phosphate in the cytosol. ITP:D-hexose 6-phosphotransferase (EC 2.7.1.1), no gene assigned.
- ITP + Sorbitol -> IDP + Sorbitol 6-phosphate in the cytosol. ITP:D-hexose 6-phosphotransferase (EC 2.7.1.1), no gene assigned.
- H2O + Phosphoenolpyruvate + N-Acyl-D-mannosamine 6-phosphate -> Phosphate + H+ + N-Acylneuraminate 9-phosphate in the cytosol. N-Acylneuraminate 9-phosphate pyruvate-lyase (EC 2.5.1.57), no gene assigned.
- UTP + Sedoheptulose7-phosphate -> UDP + Sedoheptulose 1,7-bisphosphate in the cytosol. UTP:Sedoheptulose 7-phosphate 1-phosphotransferase (EC 2.7.1.11), no gene assigned.
- UTP + N-Acetyl-D-glucosamine1-phosphate <-> PPi + UDP-N-acetyl-D-galactosamine in the cytosol. UDP-N-acetylglucosamine diphosphorylase (EC 2.7.7.23), no gene assigned.
- H2O + UDP-N-acetyl-D-galactosamine -> UMP + N-Acetyl-D-galactosamine 1-phosphate in the cytosol. UDP-N-acetyl-D-galactosamine pyrophosphohydrolase (periplasm) (EC 3.6.1.45), no gene assigned.
- Undecaprenylphosphate + UDP-N-acetylmuramoyl-L-alanyl-D-glutamyl-L-lysyl-D-alanyl-D-alanine <-> UMP + N-acetylmuramoyl-L-alanyl-D-glutamyl-L-lysyl-D-alanyl-D-alanine-diphosphoundecaprenol in the cytosol. UDPMurAc(oyl-L-Ala-D-gamma-Glu-L-Lys-D-Ala-D-Ala):undecaprenyl- (EC 2.7.8.13), no gene assigned.
- UDP-N-acetylglucosamine + N-acetylmuramoyl-L-alanyl-D-glutamyl-L-lysyl-D-alanyl-D-alanine-diphosphoundecaprenol <-> UDP + Undecaprenyl-diphospho-N-acetylmuramoyl-(N-acetylglucosamine)-L-alanyl-D-glutamyl-L-lysyl-D-alanyl-D-alanine in the cytosol. UDP-N-acetylglucosamine-N-acetylmuramyl-(pentapeptide)pyrophosphoryl-undecaprenol N-acetylglucosamine transferase (EC 2.4.1.227), no gene assigned.
- ATP + NH3 + Undecaprenyl-diphospho-N-acetylmuramoyl-(N-acetylglucosamine)-L-alanyl-D-glutamyl-L-lysyl-D-alanyl-D-alanine -> ADP + Phosphate + H+ + Undecaprenyl-diphospho-N-acetylmuramoyl-(N-acetylglucosamine)-L-alanyl-D-glutaminyl-L-lysyl-D-alanyl-D-alanine in the cytosol. Undecaprenyl-diphospho-N-acetylmuramoyl-(N-acetylglucosamine)- (EC 6.3.1.2), no gene assigned.
- H2O + N-Acetyl-D-galactosamine 1-phosphate -> Phosphate + H+ + N-Acetyl-D-chondrosamine in the cytosol. N-acetyl-D-galactosamine 1-phosphatase (periplasm) (EC 3.1.3.10), no gene assigned.
- CTP + Sedoheptulose7-phosphate -> CDP + Sedoheptulose 1,7-bisphosphate in the cytosol. CTP:Sedoheptulose 7-phosphate 1-phosphotransferase (EC 2.7.1.11), no gene assigned.
- CTP + N-Acylneuraminate -> PPi + CMP-N-acylneuraminate in the cytosol. CTP:N-acylneuraminate cytidylyltransferase (EC 2.7.7.43), no gene assigned.
- CTP + flavodoxin (reduced) <-> H2O + dCTP + flavodoxin (oxidized) in the cytosol. ribonucleoside-triphosphate reductase (CTP) (flavodoxin), no gene assigned.
- NADPH + H+ + flavodoxin (oxidized) <-> NADP + flavodoxin (reduced) in the cytosol. flavodoxin reductase (NADPH) (EC 1.18.1.2), no gene assigned.
- ATP + flavodoxin (reduced) <-> H2O + dATP + flavodoxin (oxidized) in the cytosol. ribonucleoside-triphosphate reductase (ATP) (flavodoxin), no gene assigned.
- H+ + dATP + 3-Phosphoglycerate <-> dADP + 1,3-Bisphospho-D-glycerate in the cytosol. rxn90003 (EC 2.7.2.3), no gene assigned.
- H+ + 3-Phosphoglycerate + dGTP <-> 1,3-Bisphospho-D-glycerate + dGDP in the cytosol. rxn90002 (EC 2.7.2.3), no gene assigned.
- CTP + Mevalonic acid -> CDP + 5-phosphomevalonate in the cytosol. mevalonate kinase (ctp) (EC 2.7.1.36), no gene assigned.
- CTP + L-Cysteine + 4-phosphopantothenate -> Phosphate + H+ + CDP + (R)-4'-Phosphopantothenoyl-L-cysteine in the cytosol. phosphopantothenate-cysteine ligase (EC 6.3.2.5), no gene assigned.
- NAD + 4-Hydroxy-benzylalcohol <-> NADH + H+ + p-Hydroxybenzaldehyde in the cytosol. 4-hydroxy-benzyl-alcohol dehydrogenase, no gene assigned.
- TPP + Sedoheptulose7-phosphate <-> ribose-5-phosphate + 2-(1,2-Dihydroxyethyl)-TPP in the cytosol. D-Sedoheptulose-7-phosphate:thiamin diphosphate (EC 2.2.1.1), no gene assigned.
- CoA + 2-Oxobutyrate + Oxidizedferredoxin <-> CO2 + H+ + Propionyl-CoA + Reducedferredoxin in the cytosol. 2-oxobutanoate:ferredoxin 2-oxidoreductase (CoA-propionylating) (EC 1.2.7.1, 1.2.7.2), no gene assigned.
- 2 L-Glutamate + Oxidizedferredoxin <-> 2-Oxoglutarate + L-Glutamine + 2 H+ + Reducedferredoxin in the cytosol. L-Glutamate:ferredoxin oxidoreductase (transaminating) (EC 1.4.7.1), no gene assigned.
- 2-Oxoglutarate + 4-Hydroxy-L-glutamate <-> L-Glutamate + 4-Hydroxy-2-oxoglutarate in the cytosol. 4-Hydroxy-L-glutamate:2-oxoglutarate aminotransferase (EC 2.6.1.23, 2.6.1.1), no gene assigned.
- ATP + L-Glutamate + 10-Formyltetrahydrofolate -> ADP + Phosphate + H+ + 10-Formyl-THF-L-glutamate in the cytosol. 10-Formyltetrahydrofolate:L-glutamate ligase (ADP-forming) (EC 6.3.2.12, 6.3.2.17), no gene assigned.
- ATP + L-Glutamate + 10-Formyl-THF-L-glutamate -> ADP + Phosphate + H+ + 10-Formyl-THF-polyglutamate in the cytosol. 10-Formyltetrahydrofolyl L-glutamate:L-glutamate gamma-ligase (EC 6.3.2.17), no gene assigned.
- NADPH + CO2 + 2-Oxoglutarate -> NADP + 2 H+ + Oxalosuccinate in the cytosol. Oxalosuccinate:NADP+ oxidoreductase (decarboxylating) (EC 1.1.1.42), no gene assigned.
- CO2 + H+ + Succinyl-CoA + Reducedferredoxin <-> CoA + 2-Oxoglutarate + Oxidizedferredoxin in the cytosol. 2-oxoglutarate synthase (rev) (EC 1.2.7.3), no gene assigned.
- NADH + 2-Oxoglutarate + H+ -> NAD + 2-Hydroxyglutarate in the cytosol. rxn11732 (EC 1.1.1.95), no gene assigned.
- 2 Oxidizedferredoxin + H2 -> 2 H+ + 2 Reducedferredoxin in the cytosol. Reduced ferredoxin:H+ oxidoreductase (EC 1.12.7.2), no gene assigned.
- 7 H+ + Sulfite + 3 Reducedferredoxin -> 3 H2O + H2S + 3 Oxidizedferredoxin in the cytosol. Hydrogen-sulfide:ferredoxin oxidoreductase (EC 1.8.7.1), no gene assigned.
- NADP + H+ + Reducedferredoxin <-> NADPH + Oxidizedferredoxin in the cytosol. Ferredoxin:NADP+ oxidoreductase (EC 1.18.1.2), no gene assigned.
- 3 H2O + Selenide + 6 Oxidizedferredoxin <-> 6 H+ + Selenite + 6 Reducedferredoxin in the cytosol. Hydrogen-sulfide:ferredoxin oxidoreductase (EC 1.8.7.1), no gene assigned.
- AMP + Cytochrome c3+ + Selenite -> 2 H+ + Cytochrome c2+ + Adenylylselenate in the cytosol. AMP,sulfite:(acceptor) oxidoreductase (EC 1.8.99.2), no gene assigned.
- 2 Cytochrome c2+ + Adenylylselenate -> AMP + 2 Cytochrome c3+ + Selenite in the cytosol. AMP,sulfite:(acceptor) oxidoreductase (EC 1.8.99.2), no gene assigned.
- ATP + Adenylylselenate <-> ADP + H+ + 3'-Phosphoadenylylselenate in the cytosol. ATP:adenylylsulfate 3'-phosphotransferase (EC 2.7.1.25), no gene assigned.
- CO2 + H+ + S-2-(Indol-3-yl)acetyl-CoA + Reducedferredoxin -> CoA + Indolepyruvate + Oxidizedferredoxin in the cytosol. 3-(indol-3-yl)pyruvate:ferredoxin oxidoreductase (EC 1.2.7.8), no gene assigned.
- dTDP-4-oxo-6-deoxy-D-glucose <-> dTDP-3-oxo-6-deoxy-D-glucose in the cytosol. rxn04286, no gene assigned.
- H2O + S-Ribosylhomocysteine -> D-Ribose + Homocysteine in the cytosol. S-(5-deoxy-D-ribos-5-yl)-L-homocysteine homocysteine-lyase (EC 4.4.1.21), no gene assigned.
- Citrate <-> Isocitrate in the cytosol. citrate hydro-lyase (EC 4.2.1.3), no gene assigned.
- Putrescine + Carbamoylphosphate -> Phosphate + 2 H+ + N-Carbamoylputrescine in the cytosol. Carbamoyl-phosphate:putrescine carbamoyltransferase (EC 2.1.3.6), no gene assigned.
- H2O + Lactose-6-phosphate -> Phosphate + H+ + LACT in the cytosol. Lactose 6-phosphate galactohydrolase (EC 3.2.1.23), no gene assigned.
- H2O + LACT -> D-Glucose + Galactose in the cytosol. Lactose galactohydrolase (EC 3.2.1.108, 3.2.1.23), no gene assigned.
- D-Glucose <-> D-Fructose in the cytosol. xylose isomerase (EC 5.3.1.5), no gene assigned.
- ATP + D-Fructose -> ADP + D-fructose-6-phosphate in the cytosol. ATP:D-fructose 6-phosphotransferase (EC 2.7.1.1, 2.7.1.4), no gene assigned.
- Maltose + Maltohexaose <-> D-Glucose + Maltoheptaose in the cytosol. Amylomaltase (maltohexaose) (EC 2.4.1.25), no gene assigned.
- ATP + D-Glucose -> ADP + beta-D-Glucose 6-phosphate in the cytosol. Glucokinase (EC 2.7.1.2), no gene assigned.
- H2O + alpha-Methyl-D-glucoside <-> D-Glucose + Methanol in the cytosol. beta-glucosidase (methyl-alpha-D-glucoside) (EC 3.2.1.21), no gene assigned.
- H2O + beta-Methylglucoside <-> D-Glucose + Methanol in the cytosol. beta-glucosidase (EC 3.2.1.21), no gene assigned.
- H2O2 + Methanol -> 2 H2O + Formaldehyde in the cytosol. Hydorogen-peroxide:hydrogen-peroxide oxidoreductase (EC 1.11.1.6, 1.11.1.7), no gene assigned.
- H2O + Protein glutamate methyl ester <-> H+ + Methanol + Protein glutamate in the cytosol. Protein-L-glutamate-O4-methyl-ester acylhydrolase (EC 3.1.1.61), no gene assigned.
- S-Adenosyl-L-methionine + Protein glutamate -> S-Adenosyl-homocysteine + Protein glutamate methyl ester in the cytosol. S-Adenosyl-L-methionine:protein-L-glutamate O-methyltransferase (EC 2.1.1.80), no gene assigned.
- 2 S-Adenosyl-L-methionine + 2 H+ + Uroporphyrin III <-> 2 S-Adenosyl-homocysteine + Sirohydrochlorin in the cytosol. S-Adenosyl-L-methionine:uroporphyrin-III C-methyltransferase (EC 2.1.1.107), no gene assigned.
- 2 S-Adenosyl-L-methionine + Cobalt-precorrin 6B <-> CO2 + 2 S-Adenosyl-homocysteine + H+ + Cobalt-precorrin 8 in the cytosol. precorrin-6Y C5,15-methyltransferase (decarboxylating) (EC 2.1.1.132), no gene assigned.
- 2 S-Adenosyl-L-methionine + UroporphyrinogenIII <-> 2 S-Adenosyl-homocysteine + 4 H+ + Sirohydrochlorin in the cytosol. uroporphyrinogen methyltransferase (EC 2.1.1.107), no gene assigned.
- Fe2+ + Sirohydrochlorin <-> 2 H+ + Siroheme in the cytosol. sirohydrochlorin ferrochelatase, no gene assigned.
- beta D-Galactose <-> Galactose in the cytosol. aldose-1-epimerase (EC 5.1.3.3), no gene assigned.
- NADH + H+ + 2-Butenoate -> NAD + Butyrate in the cytosol. butanoate:NAD+ delta2-oxidoreductase (EC 1.3.1.31), no gene assigned.
- H2O + Brachiose -> 2 D-Glucose in the cytosol. Isomaltose 6-alpha-D-glucanohydrolase (EC 3.2.1.10), no gene assigned.
- H2O + N-Acetyl-O-acetylneuraminate -> Acetate + H+ + Neu5Ac in the cytosol. N-Acyl-O-acetylneuraminate O-acetylesterase (EC 3.1.1.53), no gene assigned.
- NADH + H+ + 3-Oxo-2-methylpropanoate -> NAD + 3-Hydroxyisobutyrate in the cytosol. 3-Hydroxy-2-methylpropanoate:NAD+ oxidoreductase (EC 1.1.1.31, 1.1.1.35), no gene assigned.
- H2O + Pyrimidine 5'-nucleotide -> 3 H+ + ribose-5-phosphate + Pyrimidine in the cytosol. Pyrimidine-5'-nucleotide phosphoribo(deoxyribo)hydrolase (EC 3.2.2.10), no gene assigned.
- Phosphate + N-D-Ribosylpyrimidine <-> Pyrimidine + Ribose 1-phosphate in the cytosol. Pyrimidine-nucleoside:orthophosphate alpha-D-ribosyltransferase (EC 2.4.2.2), no gene assigned.
- Phosphate + H+ + Nebularine <-> Purine + Ribose 1-phosphate in the cytosol. Purine nucleoside:orthophosphate ribosyltransferase (EC 2.4.2.1), no gene assigned.
- NADPH + H+ + 5-Dehydroshikimate -> NADP + Shikimate in the cytosol. Shikimate:NADP+ 5-oxidoreductase (EC 1.1.1.25), no gene assigned.
- H2O + Allantoin -> H+ + Allantoate in the cytosol. Allantoin amidohydrolase (EC 3.5.2.5), no gene assigned.
- Succinate + Cystathionine <-> L-Cysteine + O-Succinyl-L-homoserine in the cytosol. O-Succinyl-L-homoserine succinate-lyase (adding cysteine) (EC 2.5.1.48, 4.2.99.9), no gene assigned.
- H2O + 3-Lysolecithin -> Carboxylic acid + H+ + Glycerophosphocholine in the cytosol. 2-Acyl-sn-glycero-3-phosphocholine acylhydrolase (EC 3.1.1.5), no gene assigned.
- H2O + Oleate -> (R)-10-Hydroxystearate in the cytosol. (R)-10-Hydroxystearate 10-hydro-lyase (EC 4.2.1.53), no gene assigned.
- ATP + D-Hexose -> ADP + D-Hexose 6-phosphate in the cytosol. ATP:D-hexose 6-phosphotransferase (EC 2.7.1.1), no gene assigned.
- H2O + D-O-Phosphoserine -> Phosphate + H+ + D-Serine in the cytosol. D-O-Phosphoserine phosphohydrolase (EC 3.1.3.3), no gene assigned.
- ATP + Sorbitol -> ADP + Sorbitol 6-phosphate in the cytosol. ATP:D-hexose 6-phosphotransferase (EC 2.7.1.1), no gene assigned.
- dTDPglucose <-> dTDP-galactose in the cytosol. dTDPglucose 4-epimerase (EC 5.1.3.2), no gene assigned.
- 2-Oxo-3-hydroxyisovalerate -> ALCTT in the cytosol. 2-Acetolactate methylmutase (EC 5.4.99.3, 1.1.1.86), no gene assigned.
- H+ + ALCTT <-> CO2 + ACTN in the cytosol. 2-Acetolactate carboxy-lyase (EC 4.1.1.5), no gene assigned.
- H2O + 3'-Ribonucleotide -> Phosphate + H+ + Ribonucleoside in the cytosol. 3'-Ribonucleotide phosphohydrolase (EC 3.1.3.6), no gene assigned.
- (2R,3S)-2,3-Dimethylmalate <-> H2O + Dimethylmaleic acid in the cytosol. (2R,3S)-2,3-dimethylmalate hydro-lyase (dimethylmaleate-forming) (EC 4.2.1.85), no gene assigned.
- H2O + 2',3'-Cyclic nucleotide -> Nucleoside 3'-phosphate in the cytosol. Nucleoside-2',3'-cyclic-phosphate 3'-nucleotidohydrolase (EC 3.1.4.16), no gene assigned.
- H2O + Galactosylglycerol -> Glycerol + Galactose in the cytosol. Galactosylglycerol galactohydrolase (EC 3.2.1.23), no gene assigned.
- NAD + (S,S)-2,3-Butanediol <-> NADH + H+ + (S)-Acetoin in the cytosol. (S,S)-Butane-2,3-diol:NAD+ oxidoreductase (EC 1.1.1.76), no gene assigned.
- H2O + Digalactosylceramide -> Galactose + Cerebroside in the cytosol. Digalactosylceramide galactohydrolase (EC 3.2.1.22), no gene assigned.
- H2O + N-Acetylmuramoyl-Ala <-> L-Alanine + N-Acetyl-D-muramoate in the cytosol. N-Acetylmuramoyl-Ala amidohydrolase (EC 3.5.1.28), no gene assigned.
- H2O + N-Acetylmuramoyl-Ala <-> L-Alanine + N-Acetylmuramate in the cytosol. N-Acetylmuramoyl-Ala amidohydrolase (EC 3.5.1.28), no gene assigned.
- H2O + Globoside -> N-Acetyl-D-chondrosamine + Trihexosylceramide in the cytosol. Trihexosylceramide N-acetylhexosaminohydrolase (EC 3.2.1.52), no gene assigned.
- 3-Phospho-D-erythronate <-> H2O + Phosphoenol-4-deoxy-3-tetrulosonate in the cytosol. 3-Phospho-D-erythronate hydro-lyase (EC 4.2.1.11), no gene assigned.
- NADP + Phosphate + L-Glutamate1-semialdehyde <-> NADPH + L-Glutamyl 1-phosphate in the cytosol. (S)-4-Amino-5-oxopentanoate:NADP+ 5-oxidoreductase (EC 1.2.1.41), no gene assigned.
- H2O + Glycoprotein N-acetyl-D-glucosaminyl-phospho-D-mannose -> N-Acetyl-D-glucosamine + Glycoprotein phospho-D-mannose in the cytosol. Glycoprotein-N-acetyl-D-glucosaminyl-phospho-D-mannose (EC 3.1.4.45), no gene assigned.
- Phosphate + H+ + Lacto-N-biose <-> N-Acetyl-D-glucosamine + D-Galactose 1-phosphate in the cytosol. beta-D-Galactopyranosyl-(13)-N-acetyl-D-hexosamine:phosphate (EC 2.4.1.211), no gene assigned.
- H2O + D-Galactose 1-phosphate -> Phosphate + H+ + Galactose in the cytosol. D-galactose 1-phosphatase (EC 3.1.3.10), no gene assigned.
- H2O + 1-Alkenylglycerophosphocholine -> H+ + Glycerophosphocholine + Alkenate in the cytosol. 1-(1-Alkenyl)-sn-glycero-3-phosphocholine acylhydrolase (EC 3.1.1.5), no gene assigned.
- UDP-galactose + N-Acetyllactosamine <-> UDP + alpha-D-Galactosyl-1,3-beta-D-galactosyl-1,4-N-acetyl-D-glucosamine in the cytosol. UDPgalactose:beta-D-galactosyl-1,4-N-acetyl-D-glucosamine (EC 2.4.1.87), no gene assigned.
- UDP-galactose + beta-D-Galactosyl-beta-1,4-N-acetyl-D-glucosaminylglycopeptide <-> UDP + alpha-D-Galactosyl-1,3-D-galactosylbeta-1,4-N-acetyglucosaminyl- glycopeptide in the cytosol. UDPgalactose:beta-D-galactosyl-beta-1,4-N-acetyl-D-glucosaminyl- (EC 2.4.1.87), no gene assigned.
- H2O + ATP + Selenomethionine <-> Phosphate + PPi + Se-Adenosylselenomethionine in the cytosol. ATP:L-methione S-adenosyltransferase (EC 2.5.1.6), no gene assigned.
- NADPH + H+ + GDP-4-oxo-L-rhamnose -> NADP + GDP-L-rhamnose in the cytosol. dTDP-6-deoxy-L-mannose:NADP+ 4-oxidoreductase (EC 1.1.1.133), no gene assigned.
- NAD + 5beta-Cholestane-3alpha,7alpha,26-triol <-> NADH + H+ + 3alpha,7alpha-Dihydroxy-5beta-cholestan-26-al in the cytosol. rxn03282 (EC 1.1.1.1), no gene assigned.
- 2 H2O + 4 H+ + Bilirubin-bisglucuronoside -> 2 Glucuronate + D-Urobilinogen in the cytosol. Bilirubin beta-diglucuronide glucuronosohydrolase (EC 3.2.1.31), no gene assigned.
- 2 H2O + 6 H+ + Bilirubin-bisglucuronoside + Donor <-> 2 Glucuronate + D-Urobilinogen + Oxidized donor in the cytosol. Bilirubin beta-diglucuronide glucuronosohydrolase (EC 1.-.-.-, 3.2.1.31), no gene assigned.
- H2O2 + Donor <-> 2 H2O + Oxidized donor in the cytosol. donor:hydrogen-peroxide oxidoreductase (EC 1.11.1.7, 1.11.1.16), no gene assigned.
- ATP + NH3 + Undecaprenyl-diphospho-N-acetylmuramoyl--N-acetylglucosamine-L-ala-D-glu-meso-2-6-diaminopimeloyl-D-ala-D-ala -> ADP + Phosphate + H+ + Undecaprenyl-diphospho-N-acetylmuramoyl-(N-acetylglucosamine)-L-alanyl-D-glutaminyl-meso-2,6-diaminopimeloyl-D-alanyl-D-alanine in the cytosol. Undecaprenyl-diphospho-N-acetylmuramoyl-(N-acetylglucosamine)- (EC 6.3.1.2), no gene assigned.
- H2O + GA1 -> Galactose + GA2 in the cytosol. Gal-beta1->3GalNAc-beta1->4Gal-beta1->4Glc-beta1->1'Cer (EC 3.2.1.23), no gene assigned.
- H2O + GA2 -> N-Acetyl-D-chondrosamine + LacCer in the cytosol. beta-D-Galactosyl-1,4-beta-D-glucosylceramide (EC 3.2.1.52), no gene assigned.
- H2O + GQ1 -> Neu5Ac + GT1b in the cytosol. Acylneuraminyl hydrolase (EC 3.2.1.18), no gene assigned.
- H2O + GT1b -> Neu5Ac + GD1b in the cytosol. rxn03467 (EC 3.2.1.18), no gene assigned.
- trans-3-Chloro-2-propene-1-ol -> 2 H+ + 3-Chloroallyl aldehyde in the cytosol. rxn03548 (EC 1.1.1.1), no gene assigned.
- cis-3-Chloro-2-propene-1-ol -> 2 H+ + 3-Chloroallyl aldehyde in the cytosol. rxn03549 (EC 1.1.1.1), no gene assigned.
- H2O + 2-Hydroxy-5-methyl-cis,cis-muconic semialdehyde -> Formate + H+ + 2-Oxohex-trans-4-enoate in the cytosol. 2-Hydroxy-5-methyl-cis,cis-muconic semialdehyde formylhydrolase (EC 3.7.1.9), no gene assigned.
- H2O + Formyl-L-methionyl peptide <-> Formate + H+ + Methionyl peptide in the cytosol. Formyl-L-methionyl peptide amidohydrolase (EC 3.5.1.88), no gene assigned.
- Isopentenyldiphosphate + all-trans-Hexaprenyl diphosphate -> PPi + all-trans-Heptaprenyl diphosphate in the cytosol. trans-hexaprenyltranstransferase (EC 2.5.1.30), no gene assigned.
- Isopentenyldiphosphate + all-trans-Heptaprenyl diphosphate -> PPi + Farnesylfarnesylgeraniol in the cytosol. rxn12008 (EC 2.5.1.-), no gene assigned.
- Isopentenyldiphosphate + Farnesylfarnesylgeraniol -> PPi + Solanesyl diphosphate in the cytosol. (E)-octaprenyl-diphosphate:isopentenyl-diphosphate (EC 2.5.1.11), no gene assigned.
- Isopentenyldiphosphate + Solanesyl diphosphate -> PPi + all trans Decaprenyl diphosphate in the cytosol. (E)-nonaprenyl-diphosphate:isopentenyl-diphosphatenonaprenyltranstransferase (EC 2.5.1.-), no gene assigned.
- Isopentenyldiphosphate + all trans Decaprenyl diphosphate -> PPi + Bactoprenyl diphosphate in the cytosol. di-trans,poly-cis-decaprenyl-diphosphate:isopentenyl-diphosphate (EC 2.5.1.31), no gene assigned.
- Undecaprenyl-diphospho-N-acetylmuramoyl--N-acetylglucosamine-L-ala-D-glu-meso-2-6-diaminopimeloyl-D-ala-D-ala + two linked disacharide pentapeptide murein units (uncrosslinked, middle of chain) <-> Bactoprenyl diphosphate + three linked disacharide pentapeptide murein units (uncrosslinked, middle of chain) in the cytosol. murein polymerizing transglycosylase 2 (three linked units), no gene assigned.
- three linked disacharide pentapeptide murein units (uncrosslinked, middle of chain) <-> 2 D-Alanine + three disacharide linked murein units (pentapeptide crosslinked tetrapeptide (A2pm->D-ala) tetrapeptide corsslinked tetrapeptide (A2pm->D-ala)) (middle of chain) in the cytosol. murein crosslinking transpeptidase 1A:(A2pm->D-ala) (periplasm), no gene assigned.
- H2O + two disacharide linked murein units, pentapeptide crosslinked tetrapeptide (A2pm->D-ala) (middle of chain) <-> D-Alanine + two disacharide linked murein units, tetrapeptide corsslinked tetrapeptide (A2pm->D-ala) (middle of chain) in the cytosol. murein D,D-carboxypeptidase (murein5px4p) (periplasm) (EC 3.4.16.4), no gene assigned.
- H2O + three disacharide linked murein units (pentapeptide crosslinked tetrapeptide (A2pm->D-ala) tetrapeptide corsslinked tetrapeptide (A2pm->D-ala)) (middle of chain) <-> D-Alanine + three disacharide linked murein units (tetrapeptide crosslinked tetrapeptide (A2pm->D-ala) & tetrapeptide corsslinked tetrapeptide (A2pm->D-ala)) (middle of chain) in the cytosol. murein D,D-carboxypeptidase (murein5px4px4p) (periplasm) (EC 3.4.16.4), no gene assigned.
- H2O + two linked disacharide pentapeptide murein units (uncrosslinked, middle of chain) <-> D-Alanine + two linked disacharide pentapeptide and tetrapeptide murein units (uncrosslinked, middle of chain) in the cytosol. murein D,D-carboxypeptidase (murein5p5p) (periplasm) (EC 3.4.16.4), no gene assigned.
- H2O + two linked disacharide pentapeptide and tetrapeptide murein units (uncrosslinked, middle of chain) <-> D-Alanine + two linked disacharide tetrapeptide murein units (uncrosslinked, middle of chain) in the cytosol. murein D,D-carboxypeptidase (murein5p4p) (periplasm) (EC 3.4.16.4), no gene assigned.
- H2O + two linked disacharide pentapeptide and tripeptide murein units (uncrosslinked, middle of chain) <-> D-Alanine + two linked disacharide tetrapeptide and tripeptide murein units (uncrosslinked, middle of chain) in the cytosol. murein D,D-carboxypeptidase (murein5p3p) (periplasm) (EC 3.4.16.4), no gene assigned.
- H2O + two linked disacharide tetrapeptide murein units (uncrosslinked, middle of chain) <-> D-Alanine + two linked disacharide tetrapeptide and tripeptide murein units (uncrosslinked, middle of chain) in the cytosol. murein L,D-carboxypeptidase (murein4p4p) (periplasm) (EC 3.4.17.13), no gene assigned.
- H2O + two linked disacharide tetrapeptide and tripeptide murein units (uncrosslinked, middle of chain) <-> D-Alanine + two linked disacharide tripeptide murein units (uncrosslinked, middle of chain) in the cytosol. murein L,D-carboxypeptidase (murein4p3p) (periplasm) (EC 3.4.17.13), no gene assigned.
- 45 ATP + 45 D-Alanine + Prenol-45n teichoic acid -> 45 PPi + 45 AMP + Prenol-45n teichoic acid-alanine substituted in the cytosol. D-alanine-poly(phosphoribitol) ligase (EC 6.1.1.13), no gene assigned.
- Prenol-45n teichoic acid-alanine substituted + Peptidoglycan polymer (n-1 subunits) -> Undecaprenylphosphate + glycerol teichoic acid (n=45), linked, D-ala substituted in the cytosol. Teichoic acid (D-alanine substituted) export (EC 3.6.3.40), no gene assigned.
- H2O + two disacharide linked murein units, pentapeptide crosslinked tetrapeptide (A2pm->D-ala) (middle of chain) <-> two linked disacharide pentapeptide and tetrapeptide murein units (uncrosslinked, middle of chain) in the cytosol. murein D,D-endopeptidase (murein5px4p) (periplasm), no gene assigned.
- NADPH + H+ + GDP-4-keto-6-L-deoxygalactose -> NADP + GDP-L-fucose in the cytosol. rxn04866 (EC 1.1.1.271), no gene assigned.
- H2O + 5'-Ribonucleotide -> Phosphate + H+ + Ribonucleoside in the cytosol. 5'-ribonucleotide phosphohydrolase (EC 3.1.3.5), no gene assigned.
- H2O2 + 2 Cl- + 2 RH <-> 2 H2O + 2 RCl in the cytosol. Chloride:hydrogen-peroxide oxidoreductase (EC 1.11.1.10), no gene assigned.
- NADH + NH3 + 2-Oxo acid -> H2O + NAD + alpha-Amino acid in the cytosol. rxn05778 (EC 1.4.1.1, 1.4.1.2, 1.4.1.3, 1.4.1.4, 1.4.1.5, 1.4.1.7, 1.4.1.8, 1.4.1.9, 1.4.1.10, 1.4.1.12, 1.4.1.15, 1.4.1.19, 1.4.1.20), no gene assigned.
- NADPH + NH3 + 2-Oxo acid -> H2O + NADP + alpha-Amino acid in the cytosol. rxn05779 (EC 1.4.1.1, 1.4.1.2, 1.4.1.3, 1.4.1.4, 1.4.1.5, 1.4.1.7, 1.4.1.8, 1.4.1.9, 1.4.1.10, 1.4.1.12, 1.4.1.15, 1.4.1.19, 1.4.1.20), no gene assigned.
- H2O + Acyl-CoA -> CoA + Carboxylic acid + H+ in the cytosol. Acyl-CoA hydrolase (EC 3.1.2.18, 3.1.2.19, 3.1.2.20), no gene assigned.
- NADH + H+ + Ketone -> NAD + Secondary alcohol in the cytosol. Secondary_alcohol:NAD+ oxidoreductase (EC 1.1.1.1), no gene assigned.
- H2O + Phosphate monoester -> Phosphate + Alcohol + H+ in the cytosol. Orthophosphoric-monoester phosphohydrolase (alkaline optimum) (EC 3.1.3.1, 3.1.3.2), no gene assigned.
- 2 S-Adenosyl-L-methionine + S + Dethiobiotin -> 2 L-Methionine + BIOT + 2 5'-Deoxyadenosine in the cytosol. Dethiobiotin:sulfur sulfurtransferase (EC 2.8.1.6), no gene assigned.
- S-Adenosyl-L-methionine + Dihydroflavodoxin + [Formate C-acetyltransferase]-glycine <-> L-Methionine + 5'-Deoxyadenosine + Flavodoxin semiquinone + [Formate C-acetyltransferase]-glycin-2-yl radical in the cytosol. Formate acetyltransferase-glycine (EC 1.97.1.4), no gene assigned.
- H2O + L-Methionine + trdox <-> trdrd + L-Methionine (S)-S-oxide in the cytosol. L-methionine:thioredoxin-disulfide S-oxidoreductase (EC 1.8.4.11, 1.8.4.13), no gene assigned.
- APS + trdrd -> AMP + Sulfite + trdox in the cytosol. APSPTi (EC 1.8.4.10), no gene assigned.
- H2O + trdox + Peptide-L-methionine <-> trdrd + Peptide-L-methionine (S)-S-oxide in the cytosol. peptide-L-methionine:thioredoxin-disulfide S-oxidoreductase (EC 1.8.4.11), no gene assigned.
- H2S2O3 + O-Acetyl-L-serine + trdrd -> Acetate + Sulfite + L-Cysteine + trdox in the cytosol. cysteine synthase (Thiosulfate) (EC 4.2.99.8, 2.5.1.47, 2.5.1.49), no gene assigned.
- H2O + trdox + Peptide-L-methionine <-> trdrd + Peptide-L-methionine (R)-S-oxide in the cytosol. peptide-methionine:thioredoxin-disulfide S-oxidoreductase (EC 1.8.4.12), no gene assigned.
- Ribonucleoside triphosphate + trdrd -> H2O + 2'-Deoxyribonucleoside triphosphate + trdox in the cytosol. 2'-Deoxyribonucleoside triphosphate:oxydized-thioredoxin (EC 1.17.4.2), no gene assigned.
- 2 NADH + H+ + L-Histidine -> H2O + 2 NAD + L-Histidinal in the cytosol. L-Histidinal:NAD+ oxidoreductase (EC 1.1.1.23), no gene assigned.